Pprc1
Organism: Mus musculus (translated from human by orthology)
Identifier: Q6NZN1
Protein name: Peroxisome proliferator-activated receptor gamma coactivator-related protein 1

Regulation collected from pathway and interaction resources:
1. Myc (Myc proto-oncogene protein) activates Pprc1 [SPIKE; PMID 17093053]
2. Ar (Androgen receptor) regulates transcription of Pprc1 [HTRIdb; PMID 20610535]
3. Ctcf (Transcriptional repressor CTCF) induces transcription of Pprc1 [DoRothEA-A, ORegAnno, PAZAR, DoRothEA confidence A; PMID 22951020]
4. Binding partners, no direction known: Hcfc1 [ELM, LMPID; PMID 18343819]